NADH dehydrogenase in Terrisporobacter hibernicus MCA3

Genome GCF_020809405.1 (Clostridia); 3 of 15 orthologous groups present.

- NuoI, Formate hydrogenlyase subunit 6/NADH:ubiquinone oxidoreductase 23 kD subunit (chain I) (COG1143; EC 7.1.1.2): JW646_RS00010 (WP_243132894.1, 292 aa), JW646_RS03875 (WP_228416658.1, 1177 aa), JW646_RS06505 (WP_228416977.1, 379 aa), JW646_RS10195 (WP_074920321.1, 56 aa), JW646_RS10575 (WP_148558151.1, 629 aa), JW646_RS12805 (WP_148556080.1, 332 aa), JW646_RS18230 (WP_074916560.1, 582 aa)
- NuoF, NADH:ubiquinone oxidoreductase, NADH-binding 51 kD subunit (chain F) (COG1894; EC 7.1.1.2): JW646_RS04810 (WP_228416796.1, 646 aa), JW646_RS10575 (WP_148558151.1, 629 aa), JW646_RS18230 (WP_074916560.1, 582 aa)
- NuoE, NADH:ubiquinone oxidoreductase 24 kD subunit (chain E) (COG1905; EC 7.1.1.2): JW646_RS06395 (WP_228416965.1, 159 aa), JW646_RS10580 (WP_074920005.1, 166 aa), JW646_RS18225 (WP_074916559.1, 169 aa)
Not found in this genome: NuoB (COG0377), NuoD (COG0649), NuoK (COG0713), NuoA (COG0838), NuoJ (COG0839), NuoC (COG0852), NuoH (COG1005), NuoN (COG1007), NuoM (COG1008), NuoL (COG1009), NuoG (COG1034), NDUFA12 (COG3761)
